EMBL GEMs Saccharibacillus kuerlensis DSM 22868: Murein Biosynthesis
Organism: Saccharibacillus kuerlensis DSM 22868
5 reactions and 3 genes.
The model file names no subsystems; reactions are grouped by the subsystem or pathway that their identifiers have in BiGG, VMH, KEGG or MetaCyc, so a group may be only a fragment of its pathway.

- 2 Undecaprenyl-diphospho-N-acetylmuramoyl-(N-acetylglucosamine)-L-ala-D-glu-meso-2,6-diaminopimeloyl-D-ala-D-ala [cytosol] => 2 H+ [cytosol] + 2 Undecaprenyl diphosphate [cytosol] + Two linked disacharide pentapeptide murein units (uncrosslinked, middle of chain) [periplasm]. Murein polymerizing transglycosylase, encoded by WP_018975679.1.
- Two linked disacharide pentapeptide murein units (uncrosslinked, middle of chain) => D-Alanyl-D-alanine + Two disacharide linked murein units, pentapeptide corsslinked tripeptide (A2pm->A2pm) (middle of chain) in the periplasm. Murein crosslinking transpeptidase 1B:(A2pm->A2pm) (periplasm), encoded by WP_018978638.1.
- H2O + Two disacharide linked murein units, pentapeptide corsslinked tripeptide (A2pm->A2pm) (middle of chain) => D-Alanyl-D-alanine + Two disacharide linked murein units, tripeptide crosslinked tripeptide (A2pm->A2pm) (middle of chain) in the periplasm. Murein L,D-carboxypeptidase (murein5px3p) (periplasm) (EC 3.4.17.13), no gene assigned.
- H2O + Two linked disacharide pentapeptide murein units (uncrosslinked, middle of chain) => D-Alanine + Two linked disacharide pentapeptide and tetrapeptide murein units (uncrosslinked, middle of chain) in the periplasm. Murein D,D-carboxypeptidase (murein5p5p) (periplasm) (EC 3.4.16.4), encoded by WP_040925434.1.
- H2O + Two linked disacharide pentapeptide and tetrapeptide murein units (uncrosslinked, middle of chain) => D-Alanine + Two linked disacharide tetrapeptide murein units (uncrosslinked, middle of chain) in the periplasm. Murein D,D-carboxypeptidase (murein5p4p) (periplasm) (EC 3.4.16.4), encoded by WP_040925434.1.

Genes: WP_018978638.1, WP_040925434.1, WP_018975679.1